Organism: Setaria italica
Source: MapMan bin assignment (PLAZA 5.0)

Genes assigned to this bin (3):
- Seita.9G460100
- Seita.7G328700
- Seita.5G380300

MapMan bin: Redox homeostasis > ascorbate-based redox regulation > ascorbate metabolism > L-galactose biosynthesis pathway > GDP-D-mannose pyrophosphorylase (VTC1)
Identifier: 10.5.6.1.3
Parent bin: Redox homeostasis > ascorbate-based redox regulation > ascorbate metabolism > L-galactose biosynthesis pathway
